A KEGG organism pathway
Organism: Polaribacter batillariae (Prokaryotes > Bacteria > Bacteroidota > Polaribacter)
Projected from a reference pathway through KEGG orthologs, so not all of it need apply to this organism.

## Reactions
  Benzonitrile => Benzoate. Benzonitrile + 2 H2O <=> Benzoate + Ammonia (R05591, EC 3.5.5.1). Catalysed by nitrilase: JL193_06215.
  Benzamide => Benzoate. Benzamide + H2O <=> Benzoate + Ammonia (R05590, EC 3.5.1.4). Catalysed by amidase: JL193_15640.

This pathway is Aminobenzoate degradation - Polaribacter batillariae.
KEGG pathway pbat00627
Class: Metabolism > Xenobiotics biodegradation and metabolism
